Organism: Acromyrmex charruanus. Proteins placed by automatic annotation (unreviewed entries).

Other members. Genes: Ampd2 (G6Z76_0002874, A0A836K415)

Pathway: IMP biosynthesis via salvage pathway (purine metabolism) in Acromyrmex charruanus.
